Pathway: Glycerolipid metabolism - Prescottella equi
KEGG pathway req00561
Organism: Prescottella equi (Prokaryotes > Bacteria > Actinomycetota > Prescottella)
Derived from the reference map by orthology, which does not show that the pathway is active here.
Class: Metabolism > Lipid metabolism

Reactions
  sn-Glycerol 3-phosphate => 1-Acyl-sn-glycerol 3-phosphate. sn-Glycerol 3-phosphate + Acyl-CoA <=> 1-Acyl-sn-glycerol 3-phosphate + CoA (R00851, EC 2.3.1.15). Catalysed by glycerol-3-phosphate O-acyltransferase: REQ_16780.
  1-Acyl-sn-glycerol 3-phosphate => Phosphatidate. Phosphatidate + CoA <=> 1-Acyl-sn-glycerol 3-phosphate + Acyl-CoA (R02241, EC 2.3.1.51). Catalysed by 1-acyl-sn-glycerol-3-phosphate acyltransferase: REQ_28080.
  1,2-Diacyl-sn-glycerol => Triacylglycerol. Triacylglycerol + CoA <=> 1,2-Diacyl-sn-glycerol + Acyl-CoA (R02251, EC 2.3.1.20). Catalysed by wax synthase / diacylglycerol O-acyltransferase: REQ_01690, REQ_16790, REQ_20560, REQ_33280, REQ_40870; diacylglycerol O-acyltransferase / trehalose O-mycolyltransferase / mycolyltransferase Ag85: REQ_01990, REQ_08890, REQ_09940, REQ_12940, REQ_15690, REQ_20840, REQ_32810, REQ_38570, REQ_39250, REQ_43790.
  1-Acylglycerol => Glycerol. 1-Acylglycerol + H2O <=> Glycerol + Fatty acid (R01351, EC 3.1.1.23). Catalysed by acylglycerol lipase: REQ_42200.
  sn-Glycerol 3-phosphate => Glycerol. sn-Glycerol 3-phosphate + H2O <=> Glycerol + Orthophosphate (R00841, EC 3.1.3.21). Catalysed by glycerol-1-phosphatase: REQ_24730.
  Glycerol => sn-Glycerol 3-phosphate. ATP + Glycerol <=> ADP + sn-Glycerol 3-phosphate (R00847, EC 2.7.1.30). Catalysed by glycerol kinase: glpK (REQ_34120).
  1,2-Diacyl-sn-glycerol => Phosphatidate. ATP + 1,2-Diacyl-sn-glycerol <=> ADP + Phosphatidate (R02240, EC 2.7.1.107). Catalysed by diacylglycerol kinase (ATP): REQ_19630.
  D-Glyceraldehyde <=> D-Glycerate. D-Glyceraldehyde + NAD+ + H2O <=> D-Glycerate + NADH + H+ (R01752, EC 1.2.1.3). Catalysed by aldehyde dehydrogenase (NAD+): REQ_13770, REQ_36910, REQ_41210.
  D-Glycerate => 2-Phospho-D-glycerate. D-Glycerate + ATP <=> 2-Phospho-D-glycerate + ADP (R08572, EC 2.7.1.165). Catalysed by glycerate 2-kinase: REQ_28330.
  Glycerol <=> D-Glyceraldehyde. Glycerol + NADP+ <=> D-Glyceraldehyde + NADPH + H+ (R01041, EC 1.1.1.2). Catalysed by alcohol dehydrogenase (NADP+): REQ_38250.
